Target: Pop4
Organism: Mus musculus (translated from human by orthology)
Evidence: text mining, prediction, high-throughput screens or automatic expansion of pathway diagrams; not curated as such by hand
Identifier: Q9CR08
Protein name: Ribonuclease P protein subunit p29

Text-mined or predicted regulation:
1. Transcription factors without a cited paper, each regulates transcription of Pop4: Ctcf, Egr1, Ets1, Foxa1, Foxp1, Spi1, Tfap2c, Znf263 [PAZAR, DoRothEA confidence D]; E2f4 [ARACNe-GTEx, PAZAR, DoRothEA confidence D]; Elf1 [ENCODE-proximal]; Grhl2, Satb1 [ReMap, DoRothEA confidence D]